Organism: Rattus norvegicus (translated from human by orthology)
Evidence: text mining, prediction, high-throughput screens or automatic expansion of pathway diagrams; not curated as such by hand

Text-mined or predicted regulation:
1. Transcription factors without a cited paper, each regulates transcription of [this gene product]: A0A8I5ZMQ8, Fos, Foxa1, Gata2, Runx1, Tfap2c, Zfp263 [PAZAR, DoRothEA confidence D]; A6IHU9 [PAZAR, ReMap, DoRothEA confidence B]; A6JMJ5, Pou2f1, Srebf1, Usf2, Znf143 [ReMap, DoRothEA confidence D]; Ep300, Sp1, Taf1 [ENCODE-proximal]; Rfx1 [HOCOMOCO, JASPAR, ReMap, DoRothEA confidence C]

Target: Iqch
Identifier: D4A855